Ubiquinone biosynthesis in Plasmodium ovale

Class: Cofactor biosynthesis. Proteins placed by automatic annotation (unreviewed entries).

Member: 2-methoxy-6-polyprenyl-1,4-benzoquinol methylase (EC 2.1.1.201). Genes: PocGH01_04024900 (POCGH01_04024900, A0A1D3RDE8)
  a 2-methoxy-6-(all-trans-polyprenyl)benzene-1,4-diol + S-adenosyl-L-methionine = a 5-methoxy-2-methyl-3-(all-trans-polyprenyl)benzene-1,4-diol + S-adenosyl-L-homocysteine + H(+) [RHEA:28286]
Member: 4-hydroxy-3-methoxy-5-polyprenylbenzoate decarboxylase (EC 4.1.1.130). Genes: COQ4 (POCGH01_09018500, A0A1D3THT1)
  a 4-hydroxy-3-methoxy-5-(all-trans-polyprenyl)benzoate + H(+) = a 2-methoxy-6-(all-trans-polyprenyl)phenol + CO2 [RHEA:81179]
